Propanoate degradation in Arenicella xantha

Class: Organic acid metabolism. Proteins placed by automatic annotation (unreviewed entries).

Member: aconitate hydratase (EC 4.2.1.3); 2-methylisocitrate dehydratase (EC 4.2.1.99). Genes: DFR28_1021042 (A0A395JLH0)
  citrate = D-threo-isocitrate [RHEA:10336]
  (2S,3R)-3-hydroxybutane-1,2,3-tricarboxylate = 2-methyl-cis-aconitate + H2O [RHEA:17941]
Member: methylisocitrate lyase (EC 4.1.3.30). Genes: prpB (DFR28_102299, A0A395JJB8)
  (2S,3R)-3-hydroxybutane-1,2,3-tricarboxylate = pyruvate + succinate [RHEA:16809]
